Purine and Pyrimidine Biosynthesis in Chitinophaga costaii A37T2
Subsystem of EMBL GEMs Chitinophaga costaii A37T2, a genome-scale metabolic model of Chitinophaga costaii A37T2. It holds 24 reactions and 21 genes.
The model file names no subsystems; reactions are grouped by the subsystem or pathway that their identifiers have in BiGG, VMH, KEGG or MetaCyc, so a group may be only a fragment of its pathway.

reaction | equation | compartment | EC | gene rule | PMID
ADSS: Adenylosuccinate synthase | L-Aspartate + GTP + IMP => N6-(1,2-Dicarboxyethyl)-AMP + GDP + 2 H+ + Phosphate | cytosol | 6.3.4.4 | WP_089710521.1 | -
ADSL1r: Adenylsuccinate lyase | N6-(1,2-Dicarboxyethyl)-AMP <=> AMP + Fumarate | cytosol | 4.3.2.2 | WP_089714283.1 | -
ADSL2r: Adenylosuccinate lyase | (S)-2-[5-Amino-1-(5-phospho-D-ribosyl)imidazole-4-carboxamido]succinate <=> 5-Amino-1-(5-Phospho-D-ribosyl)imidazole-4-carboxamide + Fumarate | cytosol | 4.3.2.2 | WP_089714283.1 | -
AICART: Phosphoribosylaminoimidazolecarboxamide formyltransferase | 10-Formyltetrahydrofolate + 5-Amino-1-(5-Phospho-D-ribosyl)imidazole-4-carboxamide <=> 5-Formamido-1-(5-phospho-D-ribosyl)imidazole-4-carboxamide + 5,6,7,8-Tetrahydrofolate | cytosol | 2.1.2.3 | WP_089714836.1 | -
IMPC: IMP cyclohydrolase | H2O + IMP <=> 5-Formamido-1-(5-phospho-D-ribosyl)imidazole-4-carboxamide | cytosol | 3.5.4.10 | WP_089714836.1 | -
GARFT: Phosphoribosylglycinamide formyltransferase | 10-Formyltetrahydrofolate + N1-(5-Phospho-D-ribosyl)glycinamide <=> N2-Formyl-N1-(5-phospho-D-ribosyl)glycinamide + H+ + 5,6,7,8-Tetrahydrofolate | cytosol | 2.1.2.2 | WP_089709484.1 or WP_089713464.1 | -
PRFGS: Phosphoribosylformylglycinamidine synthase | ATP + N2-Formyl-N1-(5-phospho-D-ribosyl)glycinamide + L-Glutamine + H2O => ADP + 2-(Formamido)-N1-(5-phospho-D-ribosyl)acetamidine + L-Glutamate + H+ + Phosphate | cytosol | 6.3.5.3 | WP_089708654.1 or WP_089710151.1 | -
PRAIS: Phosphoribosylaminoimidazole synthase | ATP + 2-(Formamido)-N1-(5-phospho-D-ribosyl)acetamidine => ADP + 5-amino-1-(5-phospho-D-ribosyl)imidazole + 2 H+ + Phosphate | cytosol | 6.3.3.1 | WP_089711346.1 | -
ASPCT: Aspartate carbamoyltransferase | L-Aspartate + Carbamoyl phosphate => N-Carbamoyl-L-aspartate + H+ + Phosphate | cytosol | 2.1.3.2 | WP_089714146.1 | -
DHORTS: Dihydroorotase | (S)-Dihydroorotate + H2O <=> N-Carbamoyl-L-aspartate + H+ | cytosol | 3.5.2.3 | WP_089710087.1 or WP_089710784.1 | -
CTPS2: CTP synthase (glutamine) | ATP + L-Glutamine + H2O + UTP => ADP + CTP + L-Glutamate + 2 H+ + Phosphate | cytosol | 6.3.4.2 | WP_089711504.1 | -
DHORD2: Dihydoorotic acid dehydrogenase (quinone8) | (S)-Dihydroorotate + Ubiquinone-8 => Orotate + Ubiquinol-8 | cytosol | - | WP_089710502.1 | -
ORPT: Orotate phosphoribosyltransferase | Orotidine 5'-phosphate + Diphosphate <=> Orotate + 5-Phospho-alpha-D-ribose 1-diphosphate | cytosol | 2.4.2.10 | WP_089712352.1 | -
GLUPRT: Glutamine phosphoribosyldiphosphate amidotransferase | L-Glutamine + H2O + 5-Phospho-alpha-D-ribose 1-diphosphate => L-Glutamate + Diphosphate + 5-Phospho-beta-D-ribosylamine | cytosol | 2.4.2.14 | WP_089709286.1 | -
PRAGSr: Phosphoribosylglycinamide synthase | ATP + Glycine + 5-Phospho-beta-D-ribosylamine <=> ADP + N1-(5-Phospho-D-ribosyl)glycinamide + H+ + Phosphate | cytosol | 6.3.4.13 | WP_089711847.1 | -
GART: GAR transformylase-T | ATP + Formate + N1-(5-Phospho-D-ribosyl)glycinamide => ADP + N2-Formyl-N1-(5-phospho-D-ribosyl)glycinamide + H+ + Phosphate | cytosol | 2.1.2.- | WP_089713464.1 | -
DHORD5: Dihydroorotic acid (menaquinone-8) | (S)-Dihydroorotate + Menaquinone 8 => Menaquinol 8 + Orotate | cytosol | - | WP_089710502.1 | -
DHORDi: Dihydoorotic acid dehydrogenase  irreversible | (S)-Dihydroorotate + O2 => Hydrogen peroxide + Orotate | cytosol | 1.3.99.11 | WP_089710502.1 | -
IMPD: IMP dehydrogenase | H2O + IMP + NAD+ => H+ + NADH + Xanthosine 5'-phosphate | cytosol | 1.1.1.205 | WP_089710294.1 | -
GMPS: GMP synthase | ATP + Ammonium + Xanthosine 5'-phosphate => AMP + GMP + 2 H+ + Diphosphate | cytosol | 6.3.5.2 | WP_089710450.1 | -
GK2: Guanylate kinase  GMPdATP | DATP + GMP <=> DADP + GDP | cytosol | 2.7.4.8 | WP_089714728.1 | -
GMPS2: GMP synthase | ATP + L-Glutamine + H2O + Xanthosine 5'-phosphate => AMP + L-Glutamate + GMP + 2 H+ + Diphosphate | cytosol | 6.3.5.2 | WP_089710450.1 | -
OMPDC: Orotidine-5'-phosphate decarboxylase | H+ + Orotidine 5'-phosphate => CO2 + UMP | cytosol | 4.1.1.23 | WP_089711747.1 | -
PRASCSi: Phosphoribosylaminoimidazolesuccinocarboxamide synthase | 5-amino-1-(5-phospho-D-ribosyl)imidazole-4-carboxylate + L-Aspartate + ATP => (S)-2-[5-Amino-1-(5-phospho-D-ribosyl)imidazole-4-carboxamido]succinate + ADP + H+ + Phosphate | cytosol | 6.3.2.6 | WP_089714116.1 | -

Genes: WP_089714283.1, WP_089710521.1, WP_089714836.1, WP_089714146.1, WP_089711504.1, WP_089710502.1, WP_089710087.1, WP_089710784.1, WP_089709484.1, WP_089713464.1, WP_089714728.1, WP_089709286.1, WP_089710450.1, WP_089710294.1, WP_089711747.1, WP_089712352.1, WP_089711847.1, WP_089711346.1, WP_089714116.1, WP_089708654.1, WP_089710151.1